Organism: Solanum tuberosum
Source: MapMan bin assignment (PLAZA 5.0)

Genes assigned to this bin (2):
- LOC102599050 (autophagy-related protein 13a)
- LOC102578976 (autophagy-related protein 13a-like)

MapMan bin: Protein homeostasis > autophagy > initiation complex > accessory component ATG13
Identifier: 19.3.1.2
Parent bin: Protein homeostasis > autophagy > initiation complex
